Drug metabolism - other enzymes - Bombyx mori (domestic silkworm)
KEGG pathway bmor00983
Organism: Bombyx mori (domestic silkworm) (Eukaryotes > Animals > Insects > Lepidoptera)
Genes are placed on KEGG's reference pathway by orthology. The organism may not use every step.
Class: Metabolism > Xenobiotics biodegradation and metabolism

Reactions:
  5'-Deoxy-5-fluorocytidine => Doxifluridine (JP19/INN). 5'-Deoxy-5-fluorocytidine + H2O <=> 5'-Deoxy-5-fluorouridine + Ammonia (R08221, EC 3.5.4.5). Catalysed by cytidine deaminase: 692798.
  Fluorouracil (JP19/USP/INN) => 5,6-Dihydro-5-fluorouracil. 5-FU + NADPH + H+ <=> 5,6-Dihydro-5-fluorouracil + NADP+ (R08226, EC 1.3.1.2). Catalysed by dihydropyrimidine dehydrogenase (NADP+): su(r) (101737414).
  5,6-Dihydro-5-fluorouracil => alpha-Fluoro-beta-ureidopropionic acid. 5,6-Dihydro-5-fluorouracil + H2O <=> alpha-Fluoro-beta-ureidopropionic acid (R08227, EC 3.5.2.2). Catalysed by dihydropyrimidinase: CRMP (101742594).
  alpha-Fluoro-beta-ureidopropionic acid => alpha-Fluoro-beta-alanine. alpha-Fluoro-beta-ureidopropionic acid + H2O <=> alpha-Fluoro-beta-alanine + CO2 + Ammonia (R08228, EC 3.5.1.6). Catalysed by beta-ureidopropionase: 100329149, 101737692, 110386904.
  Fluorouracil (JP19/USP/INN) <=> 5-Fluorouridine. 5-FU + alpha-D-Ribose 1-phosphate <=> 5-Fluorouridine + Orthophosphate (R08229, EC 2.4.2.3). Catalysed by uridine phosphorylase: 101736970, 101744496.
  5-Fluorouridine => 5-Fluorouridine monophosphate. 5-Fluorouridine + ATP <=> 5-Fluorouridine monophosphate + ADP (R08232, EC 2.7.1.48). Catalysed by uridine kinase: l(2)k01209 (101744022), Uck (692983).
  5-Fluorouridine monophosphate => 5-Fluorouridine diphosphate. ATP + 5-Fluorouridine monophosphate <=> ADP + 5-Fluorouridine diphosphate (R11891, EC 2.7.4.14). Catalysed by UMP-CMP kinase: Dak1 (732890).
  5-Fluorouridine diphosphate => 5-Fluorodeoxyuridine diphosphate. 5-Fluorodeoxyuridine diphosphate + Thioredoxin disulfide + H2O <=> 5-Fluorouridine diphosphate + Thioredoxin (R11893, EC 1.17.4.1). Catalysed by ribonucleoside-diphosphate reductase subunit M1: RnrL (101741714); ribonucleoside-diphosphate reductase subunit M2: RnrS (100873153).
  5-Fluorodeoxyuridine diphosphate => 5-Fluorodeoxyuridine triphosphate. ATP + 5-Fluorodeoxyuridine diphosphate <=> ADP + 5-Fluorodeoxyuridine triphosphate (R11895, EC 2.7.4.6). Catalysed by nucleoside-diphosphate kinase: 101739864, awd (100101186), nmdyn-D7 (101737075), 101736725.
  5-Fluorodeoxyuridine triphosphate => 5-Fluorodeoxyuridine monophosphate. 5-Fluorodeoxyuridine triphosphate + H2O <=> 5-Fluorodeoxyuridine monophosphate + Diphosphate (R11896, EC 3.6.1.23). Catalysed by dUTP diphosphatase: dUTPase (101741979).
  5-Fluorodeoxyuridine monophosphate => 5-Fluorodeoxyuridine diphosphate. ATP + 5-Fluorodeoxyuridine monophosphate <=> ADP + 5-Fluorodeoxyuridine diphosphate (R11892, EC 2.7.4.14). Catalysed by UMP-CMP kinase: Dak1.
  5-Fluorouridine diphosphate => 5-Fluorouridine triphosphate. ATP + 5-Fluorouridine diphosphate <=> ADP + 5-Fluorouridine triphosphate (R11894, EC 2.7.4.6). Catalysed by nucleoside-diphosphate kinase: 101739864, awd, nmdyn-D7, 101736725.
  Fluorouracil (JP19/USP/INN) => 5-Fluorouridine monophosphate. 5-FU + 5-Phospho-alpha-D-ribose 1-diphosphate <=> 5-Fluorouridine monophosphate + Diphosphate (R08231, EC 2.4.2.10). Catalysed by uridine monophosphate synthetase: r-l (692850).
  Mercaptopurine (INN) => 6-Thiourate. 6-Mercaptopurine + 2 H2O + 2 Oxygen <=> 6-Thiourate + 2 Hydrogen peroxide (R08235, EC 1.17.3.2). Catalysed by xanthine dehydrogenase/oxidase: Aox2 (100126537), 101736569, 101738479, 101738607, 101738209, 101738746, 101739179, 101741112, Aox1 (100126538), Xdh2 (692757), ry (692751).
  6-Thioinosine-5'-monophosphate => 6-Thioxanthine 5'-monophosphate. 6-Thioinosine-5'-monophosphate + NAD+ + H2O <=> 6-Thioxanthine 5'-monophosphate + NADH + H+ (R08240, EC 1.1.1.205). Catalysed by IMP dehydrogenase: ras (101740233).
  6-Thioxanthine 5'-monophosphate => 6-Thioguanosine monophosphate. 6-Thioxanthine 5'-monophosphate + ATP + L-Glutamine + H2O <=> 6-Thioguanosine monophosphate + AMP + Diphosphate + L-Glutamate (R08244, EC 6.3.5.2). Catalysed by GMP synthase (glutamine-hydrolysing): bur (101744452).
  6-Mercaptopurine ribonucleoside triphosphate => 6-Thioinosine-5'-monophosphate. 6-Mercaptopurine ribonucleoside triphosphate + H2O <=> 6-Thioinosine-5'-monophosphate + Diphosphate (R08243, EC 3.6.1.66). Catalysed by XTP/dITP diphosphohydrolase: 733043.
  Hepatotoxins => R-S-Glutathione. Hepatotoxins + Glutathione <=> R-S-Glutathione (R11905, EC 2.5.1.18). Catalysed by glutathione S-transferase: GSTd1 (692678), GSTe1 (692684), 105841246, GSTe4 (100141440), gfzf (100141442), GSTt1 (100141443), GSTe3 (100141446), GSTd2 (692521), 101736583, GSTe2 (692998), GSTe6 (100141445), 101746194, GSTe5 (100141444), GSTd3 (693114), 119628323, 119629955.
  SN-38 => SN38 glucuronide. SN-38 + UDP-glucuronate <=> SN38 glucuronide + UDP (R08259, EC 2.4.1.17). Catalysed by glucuronosyltransferase: 100862822, 100862812, UGT10288 (100500763), UGT40A1 (692593), Ugt (100216349), UGT33D2 (100862802), UGT33D6 (100862804), UGT33K1 (100862805), UGT33R1 (100862808), UGT340C1 (100862809), UGT39C1 (100862811), UGT40B4 (100862814), UGT41A2 (100862815), UGT41A3 (100862816), UGT42A1 (100862817), UGT42A2 (100862818), UGT43B1 (100862819), UGT44A1 (100862820), UGT46A2 (100862821), UGT47A1 (100862823), UGT013830 (100862828), UGT39B1 (100862830), UGT42B1 (101739741), UGT10100 (100500758), 732962, UGT33D7 (100862841), UGT41A1 (100862843), UGT340C2 (100862810), UGT33D5 (100862845), UGT10287A (100500755), UGT10289B (100500757), Ugt2 (100174975), UGT33D3 (100862803), UGT33N1 (100862806), UGT33Q1 (100862807), UGT33R2 (100862842), 100862813, UGT10287B (100500756).
  SN38 glucuronide => SN-38. SN38 glucuronide + H2O <=> SN-38 + D-Glucuronate (R08260, EC 3.2.1.31). Catalysed by beta-glucuronidase: 101736859.
